L-phenylalanine degradation in Kytococcus schroeteri

Class: Amino-acid degradation. Proteins placed by automatic annotation (unreviewed entries).

Other members. Genes: fahA (CYJ76_04790, A0A2I1PBK3)
